Organism: Brassica oleracea
Source: MapMan bin assignment (PLAZA 5.0)

Genes assigned to this bin (1):
- BolC5t33907H

MapMan bin: Chromatin organisation > DNA methylation > ROS1-mediated DNA demethylation > ROS1-recruitment complex > component IDM1
Identifier: 12.5.3.2.2
Parent bin: Chromatin organisation > DNA methylation > ROS1-mediated DNA demethylation > ROS1-recruitment complex
